A KEGG organism pathway
Organism: Streptomyces lincolnensis (Prokaryotes > Bacteria > Actinomycetota > Streptomyces)
Genes are placed on KEGG's reference pathway by orthology. The organism may not use every step.

## Reactions
Urea => CO2. Urea + H2O <=> CO2 + 2 Ammonia (R00131, EC 3.5.1.5). Catalysed by urease subunit alpha: SLINC_1396; urease subunit beta: SLINC_1397; urease subunit gamma: SLINC_1398.
Urea => Urea-1-carboxylate. ATP + Urea + HCO3- <=> ADP + Orthophosphate + Urea-1-carboxylate (R00774, EC 6.3.4.6). Catalysed by urea/guanidine carboxylase: SLINC_1840.
Urea-1-carboxylate => CO2. Urea-1-carboxylate + H2O <=> 2 CO2 + 2 Ammonia (R00005, EC 3.5.1.54). Catalysed by allophanate hydrolase: SLINC_1841.
Urea => HCO3-. Urea + 2 H2O <=> HCO3- + 2 Ammonia (R13420, EC 3.5.1.5). Catalysed by urease subunit alpha: SLINC_1396; urease subunit beta: SLINC_1397; urease subunit gamma: SLINC_1398.
ATP + Guanidine + HCO3- <=> ADP + Orthophosphate + Carboxyguanidine (R13626, EC 6.3.4.26). Catalysed by urea/guanidine carboxylase: SLINC_1840.
Carboxyguanidine + H2O <=> Urea-1-carboxylate + Ammonia (R13628, EC 3.5.1.140). Catalysed by carboxyguanidine deiminase: SLINC_1838; carboxyguanidine deiminase: SLINC_1839.

Name of this pathway: Atrazine degradation - Streptomyces lincolnensis
KEGG pathway sls00791
Class: Metabolism > Xenobiotics biodegradation and metabolism
